Methane metabolism in Gordonia sp. KTR9
Subsystem of Path2Models BMID000000142228, a genome-scale metabolic model of Gordonia sp. KTR9. It holds 27 reactions and 41 genes.
The model assigns no subsystems; reactions are grouped by the KEGG pathway of their KEGG reaction, so a group may be only a fragment of its pathway. Arrows are two-way because the pipeline did not curate directions.

- D-fructofuranose 1,6-bisphosphate(4-) <=> D-glyceraldehyde 3-phosphate + glycerone phosphate in the intracellular. D-fructose-1,6-bisphosphate D-glyceraldehyde-3-phosphate-lyase (glycerone-phosphate-forming) (EC 4.1.2.13), encoded by KTR9_3988. KEGG R01068, R01070.
- H(+) + D-fructofuranose 1,6-bisphosphate(4-) + ADP <=> ATP + beta-D-fructofuranose 6-phosphate(2-) in the intracellular. ATP:D-fructose-6-phosphate 1-phosphotransferase (EC 2.7.1.11), encoded by KTR9_3278 or KTR9_1634. KEGG R00756, R04779.
- H2O + D-fructofuranose 1,6-bisphosphate(4-) <=> beta-D-fructofuranose 6-phosphate(2-) + phosphate in the intracellular. D-Fructose-1,6-bisphosphate 1-phosphohydrolase (EC 3.1.3.11), encoded by KTR9_1634 or KTR9_3278. KEGG R00762, R04780.
- H(+) + NADH(2-) + oxaloacetate <=> NAD(+) + (S)-malate in the intracellular. (S)-malate:NAD+ oxidoreductase (EC 1.1.1.299, 1.1.1.37, 1.1.1.38), encoded by KTR9_2656. KEGG R00342.
- H(+) + NADH(2-) + 3-phospho-hydroxypyruvate <=> 3-phospho-D-glycerate + NAD(+) in the intracellular. 3-Phospho-D-glycerate:NAD+ 2-oxidoreductase (EC 1.1.1.95), encoded by KTR9_3262. KEGG R01513.
- 3-phospho-D-glycerate <=> 2-phospho-D-glycerate in the intracellular. 2-Phospho-D-glycerate 2,3-phosphomutase (EC 5.4.2.1, 5.4.2.4), encoded by KTR9_0159 or KTR9_0895 or KTR9_3081 or KTR9_3226. KEGG R01518.
- H2O + phosphoenolpyruvate <=> 2-phospho-D-glycerate in the intracellular. 2-phospho-D-glycerate hydro-lyase (phosphoenolpyruvate-forming) (EC 4.2.1.11), encoded by KTR9_1489. KEGG R00658.
- H(+) + NADH(2-) + S-formylglutathionate(1-) <=> S-(hydroxymethyl)glutathione(1-) + NAD(+) in the intracellular. S-(hydroxymethyl)glutathione dehydrogenase (EC 1.-.-.-, 1.1.1.284), encoded by KTR9_3120 or KTR9_3765. KEGG R06983.
- H(+) + NADH(2-) + dioxygen + methane <=> methanol + H2O + NAD(+) in the intracellular. Methane,NADH:oxygen oxidoreductase (hydroxylating) (EC 1.14.13.25), encoded by KTR9_3575 or KTR9_3577. KEGG R01142.
- H(+) + NADH(2-) + formaldehyde <=> methanol + NAD(+) in the intracellular. methanol:NAD+ oxidoreductase (EC 1.1.1.244), encoded by KTR9_2601 or KTR9_4051 or KTR9_4576. KEGG R00605.
- hydrogen peroxide + formaldehyde <=> methanol + dioxygen in the intracellular. Methanol:oxygen oxidereductase (EC 1.1.3.13), encoded by KTR9_2601 or KTR9_4051 or KTR9_4576. KEGG R00608.
- 2 H(+) + 2 ferrocytochrome c + formaldehyde <=> methanol + 2 ferricytochrome c in the intracellular. methanol:ferricytochrome-c oxidoreductase (EC 1.1.2.7), encoded by KTR9_2601 or KTR9_4051 or KTR9_4576. KEGG R01146.
- 2-oxoglutarate + O-phospho-L-serine <=> 3-phospho-hydroxypyruvate + L-glutamate in the intracellular. 3-Phosphoserine:2-oxoglutarate aminotransferase (EC 2.6.1.52), encoded by KTR9_1162. KEGG R04173.
- H(+) + F420-0(2-) + GTP + L-glutamate <=> H(+) + coenzyme F420-1(3-) + GDP(2-) + phosphate in the intracellular. L-glutamate:coenzyme F420-0 ligase (GDP-forming) (EC 6.3.2.31), encoded by KTR9_3343. KEGG R09399.
- H(+) + coenzyme F420-1(3-) + GTP + L-glutamate <=> H(+) + GDP(2-) + coenzyme gamma-F420-2(4-) + phosphate in the intracellular. L-glutamate:coenzyme F420-1 ligase (GDP-forming) (EC 6.3.2.34), encoded by KTR9_3343. KEGG R09400.
- H2O + O-phospho-L-serine <=> L-serine + phosphate in the intracellular. O-phospho-L-serine phosphohydrolase (EC 3.1.3.2, 3.1.3.26, 3.1.3.3, 3.1.3.8), encoded by KTR9_3321. KEGG R00582.
- (6R)-5,10-methylenetetrahydrofolate + H2O + glycine <=> L-serine + (6S)-5,6,7,8-tetrahydrofolate in the intracellular. 5,10-Methylenetetrahydrofolate:glycine hydroxymethyltransferase (EC 2.1.2.1), encoded by KTR9_1624 or KTR9_1858 or KTR9_3063. KEGG R00945.
- H2O + glycine + 5,10-methylenetetrahydromethanopterin(3-) <=> L-serine + 5,6,7,8-tetrahydromethanopterin(3-) in the intracellular. 5,10-methylenetetrahydromethanopterin:glycine hydroxymethyltransferase (EC 2.1.2.-, 2.1.2.1), encoded by KTR9_1624 or KTR9_1858. KEGG R09099.
- L-serine + glyoxylate <=> glycine + 3-hydroxypyruvate in the intracellular. L-Serine:glyoxylate aminotransferase (EC 2.6.1.45), encoded by KTR9_1624 or KTR9_1858. KEGG R00588.
- CoA + acetyl phosphate(2-) <=> acetyl-CoA(4-) + phosphate in the intracellular. acetyl-CoA:phosphate acetyltransferase (EC 2.3.1.8), encoded by KTR9_4257. KEGG R00230.
- diphosphate(3-) + AMP + acetyl-CoA(4-) <=> CoA + acetate + ATP in the intracellular. Acetate:CoA ligase (AMP-forming) (EC 6.2.1.1), encoded by KTR9_0072 or KTR9_0423 or KTR9_3996. KEGG R00235.
- acetyl phosphate(2-) + ADP <=> acetate + ATP in the intracellular. ATP:acetate phosphotransferase (EC 2.7.2.1, 2.7.2.15), encoded by KTR9_4256. KEGG R00315.
- H(+) + CO(2) + reduced ferredoxin + acetyl-CoA(4-) <=> CoA + oxidized ferredoxin + pyruvate in the intracellular. pyruvate:ferredoxin 2-oxidoreductase (CoA-acetylating) (EC 1.2.7.-, 1.2.7.1), encoded by KTR9_0639 or KTR9_1724 or KTR9_3112 or KTR9_4381. KEGG R01196.
- H2O + pyruvate + ATP <=> 2 H(+) + AMP + phosphoenolpyruvate + phosphate in the intracellular. ATP:pyruvate,water phosphotransferase (EC 2.7.9.2), encoded by KTR9_1562 or KTR9_4153 or KTR9_2558 or KTR9_2937 or KTR9_3150. KEGG R00199.
- H(+) + oxaloacetate + phosphate <=> CO(2) + H2O + phosphoenolpyruvate in the intracellular. phosphate:oxaloacetate carboxy-lyase (adding phosphate;phosphoenolpyruvate-forming) (EC 4.1.1.31), encoded by KTR9_2286 or KTR9_4320. KEGG R00345.
- H(+) + GMP(3-) + F420-0(2-) <=> 7,8-didemethyl-8-hydroxy-5-deazariboflavin + L-lactyl-2-diphospho-5'-guanosine in the intracellular. (2S)-lactyl-2-diphospho-5'-guanosine:7,8-didemethyl-8-hydroxy-5-deazariboflavin lactylphosphotransferase (EC 2.7.8.28), encoded by KTR9_3342. KEGG R09398.
- H(+) + (2S)-2-phospholactate + GTP <=> diphosphate(3-) + L-lactyl-2-diphospho-5'-guanosine in the intracellular. GTP:2-phospho-L-lactate guanylyltransferase (EC 2.7.7.68), encoded by KTR9_3249. KEGG R09397.